Cysteine and methionine metabolism in Oryza sativa subsp. japonica
Subsystem of Path2Models BMID000000141346, a genome-scale metabolic model of Oryza sativa subsp. japonica. It holds 43 reactions and 75 genes.
The model assigns no subsystems; reactions are grouped by the KEGG pathway of their KEGG reaction, so a group may be only a fragment of its pathway. Arrows are two-way because the pipeline did not curate directions.

1. ATP:L-aspartate 4-phosphotransferase, EC 2.7.2.4
   ATP + L-aspartate(1-) <-> 4-phosphonato-L-aspartic acid(2-) + ADP  (intracellular)
   Genes: LOC4326958 or LOC4334794 or LOC4342980 or LOC4345328 or LOC4346642

2. L-Aspartate-4-semialdehyde:NADP+ oxidoreductase (phosphorylating), EC 1.2.1.11
   H(+) + 4-phosphonato-L-aspartic acid(2-) + NADPH <-> L-aspartate 4-semialdehyde + NADP(+) + phosphate  (intracellular)
   Genes: LOC4334188

3. L-Homoserine:NAD+ oxidoreductase, EC 1.1.1.3
   H(+) + NADH(2-) + L-aspartate 4-semialdehyde <-> L-homoserine zwitterion + NAD(+)  (intracellular)
   Genes: LOC4345328 or LOC4346642

4. L-homoserine:NADP+ oxidoreductase, EC 1.1.1.3
   H(+) + L-aspartate 4-semialdehyde + NADPH <-> L-homoserine zwitterion + NADP(+)  (intracellular)
   Genes: LOC4345328 or LOC4346642

5. 3-Mercaptolactate:NAD+ oxidoreductase, EC 1.1.1.27
   H(+) + NADH(2-) + 3-mercaptopyruvate <-> NAD(+) + 3-Mercaptolactate  (intracellular)
   Genes: LOC4328012 or LOC4339856

6. S-methyl-5-thio-D-ribulose-1-phosphate hydro-lyase, EC 4.2.1.109
   H2O + 5-(methylsulfanyl)-2,3-dioxopentyl phosphate(2-) <-> S-methyl-5-thio-D-ribulose 1-phosphate(2-)  (intracellular)
   Genes: LOC4350524

7. 5-Methylthio-5-deoxy-D-ribose-1-phosphate ketol-isomerase, EC 5.3.1.23
   S-methyl-5-thio-alpha-D-ribose 1-phosphate(2-) <-> S-methyl-5-thio-D-ribulose 1-phosphate(2-)  (intracellular)
   Genes: LOC4350083

8. ATP:S5-methyl-5-thio-D-ribose 1-phosphotransferase, EC 2.7.1.100
   H(+) + S-methyl-5-thio-alpha-D-ribose 1-phosphate(2-) + ADP <-> ATP + 5-S-methyl-5-thio-alpha-D-ribofuranose  (intracellular)
   Genes: LOC4337347

9. Methylthioadenosine methylthioribohydrolase, EC 3.2.2.16, 3.2.2.9
   adenine + 5-S-methyl-5-thio-alpha-D-ribofuranose <-> 5'-S-methyl-5'-thioadenosine + H2O  (intracellular)
   Genes: LOC4339898

10. S-adenosyl-L-methionine methylthioadenosine-lyase (1-aminocyclopropane-1-carboxylate-forming), EC 4.4.1.14
   H(+) + 1-aminocyclopropanecarboxylic acid zwitterion + 5'-S-methyl-5'-thioadenosine <-> S-adenosyl-L-methionine  (intracellular)
   Genes: LOC4327307 or ACS1 or LOC4336750

11. S-adenosyl-L-methionine carboxy-lyase [(5-deoxy-5-adenosyl)(3-aminopropyl)methylsulfonium-forming], EC 4.1.1.50
   H(+) + S-adenosyl-L-methionine <-> CO(2) + S-adenosylmethioninaminium  (intracellular)
   Genes: LOC4329955 or LOC4336294 or LOC4347103

12. S-adenosylmethioninamine:putrescine 3-aminopropyltransferase, EC 2.5.1.16
   H(+) + spermidine(3+) + 5'-S-methyl-5'-thioadenosine <-> putrescine + S-adenosylmethioninaminium  (intracellular)
   Genes: LOC4328835 or LOC4341195 or LOC4342996

13. S-adenosylmethioninamine:spermidine 3-aminopropyltransferase, EC 2.5.1.16, 2.5.1.22
   H(+) + 5'-S-methyl-5'-thioadenosine + spermine(4+) <-> spermidine(3+) + S-adenosylmethioninaminium  (intracellular)
   Genes: LOC4328835 or LOC4341195 or LOC4342996

14. 1-aminocyclopropane-1-carboxylate oxygenase (ethylene-forming), EC 1.14.17.4
   CO(2) + 2 H2O + L-dehydroascorbate + hydrogen cyanide + ethene <-> 1-aminocyclopropanecarboxylic acid zwitterion + ascorbate + dioxygen  (intracellular)
   Genes: LOC4324194 or LOC4330873 or LOC4337818 or LOC4347224 or LOC4347225 or LOC4349970

15. 1,2-dihydroxy-5-(methylthio)pent-1-en-3-one:oxygen oxidoreductase (formate-forming), EC 1.13.11.54
   H(+) + 4-methylthio-2-oxobutanoate + formate <-> dioxygen + 1,2-dihydroxy-3-keto-5-methylthiopentene  (intracellular)
   Genes: HSFA2D or LOC4348646

16. 1,2-dihydroxy-5-(methylthio)pent-1-en-3-one:oxygen oxidoreductase (formate- and CO-forming), EC 1.13.11.53
   H(+) + dioxygen + 1,2-dihydroxy-3-keto-5-methylthiopentene <-> H(+) + 3-(methylthio)propionate + carbon monoxide(1+) + formate  (intracellular)
   Genes: HSFA2D or LOC4348646

17. 2-hydroxy-5-(methylthio)-3-oxopent-1-enyl phosphate phosphohydrolase, EC 3.1.3.77, 3.1.3.87
   H2O + 5-(methylsulfanyl)-2,3-dioxopentyl phosphate(2-) <-> H(+) + 1,2-dihydroxy-3-keto-5-methylthiopentene + phosphate  (intracellular)
   Genes: LOC4326460 or LOC4350524

18. L-Methionine:oxygen oxidoreductase (deaminating), EC 1.4.3.2
   H2O + dioxygen + L-methionine zwitterion <-> NH4(+) + hydrogen peroxide + 4-methylthio-2-oxobutanoate  (intracellular)
   Genes: LOC4329098 or LOC4329101 or LOC4340970 or LOC4350712 or LOC4351017

19. R07396, EC 2.6.1.2, 2.6.1.42, 2.6.1.5, 2.6.1.57, 2.6.1.6, 2.6.1.73
   4-methylthio-2-oxobutanoate + L-glutamate <-> 2-oxoglutarate + L-methionine zwitterion  (intracellular)
   Genes: LOC4329098 or LOC4329101 or LOC4340970 or LOC4350712 or LOC4351017

20. L-cysteate:2-oxoglutarate aminotransferase, EC 2.6.1.1
   2-oxoglutarate + L-cysteate(1-) <-> 3-sulfonatopyruvate(2-) + L-glutamate  (intracellular)
   Genes: LOC4325621 or LOC4328828 or LOC4331017 or LOC4341252

21. 3-sulfino-L-alanine:2-oxoglutarate aminotransferase, EC 2.6.1.-, 2.6.1.1
   2-oxoglutarate + 3-sulfino-L-alanine <-> 3-sulfinyl-pyruvate + L-glutamate  (intracellular)
   Genes: LOC4325621 or LOC4328828 or LOC4331017 or LOC4341252

22. L-Cysteine:2-oxoglutarate aminotransferase, EC 2.6.1.1, 2.6.1.3
   2-oxoglutarate + L-cysteine zwitterion <-> 3-mercaptopyruvate + L-glutamate  (intracellular)
   Genes: LOC4325621 or LOC4328828 or LOC4331017 or LOC4341252

23. 3-Mercaptopyruvate:cyanide sulfurtransferase, EC 2.8.1.2
   pyruvate + trioxidosulfanidosulfate(1-) <-> 3-mercaptopyruvate + HSO(3)(-)  (intracellular)
   Genes: LOC4328418 or LOC4352752

24. L-cysteine:2-oxoglutarate aminotransferase, EC 2.6.1.1
   2-oxoglutarate + L-cysteine zwitterion <-> 3-mercaptopyruvate + glutamate(1-)  (intracellular)
   Genes: LOC4325621 or LOC4328828 or LOC4331017 or LOC4341252

25. O-acetyl-L-homoserine acetate-lyase (L-homocysteine forming), EC 2.5.1.49
   H(+) + thioredoxin + trioxidosulfanidosulfate(1-) + O-acetyl-L-homoserine zwitterion <-> homocysteine zwitterion + thioredoxin disulfide + acetate + HSO(3)(-)  (intracellular)
   Genes: LOC4332956 or LOC4348560 or LOC4348561

26. O3-acetyl-L-serine:hydrogen-sulfide 2-amino-2-carboxyethyltransferase, EC 2.5.1.47, 2.5.1.49, 2.5.1.65, 4.2.99.8
   acetate + L-cysteine zwitterion <-> O-acetyl-L-serine zwitterion + hydrogen sulfide  (intracellular)
   Genes: LOC4327479 or LOC4327819 or LOC4332062 or LOC4334101 or LOC4335048 or LOC4340140 or LOC4340142 or LOC4341321 or LOC4341322 or LOC4352839

27. acetyl-CoA:L-serine O-acetyltransferase, EC 2.3.1.30
   CoA + O-acetyl-L-serine zwitterion <-> acetyl-CoA(4-) + L-serine  (intracellular)
   Genes: LOC4324655 or LOC4331528 or LOC4331861 or LOC4331941 or LOC4339425

28. O4-succinyl-L-homoserine:hydrogen sulfide S-(3-amino-3-carboxypropyl)transferase, EC 2.5.1.-, 2.5.1.48, 4.2.99.9
   O-succinyl-L-homoserinate(1-) + hydrogen sulfide <-> homocysteine zwitterion + succinate(2-)  (intracellular)
   Genes: LOC4332956 or LOC4348560 or LOC4348561

29. L-cystathionine L-homocysteine-lyase (deaminating; pyruvate-forming), EC 4.4.1.8
   H2O + L-cystathionine dizwitterion <-> homocysteine zwitterion + NH4(+) + pyruvate  (intracellular)
   Genes: LOC4340283

30. 5-Methyltetrahydropteroyltri-L-glutamate:L-homocysteine S-methyltransferase, EC 2.1.1.14
   homocysteine zwitterion + 5-methyltetrahydropteroyltri-L-glutamate(4-) <-> tetrahydropteroyltri-L-glutamate(4-) + L-methionine zwitterion  (intracellular)
   Genes: LOC4352832 or LOC4352833 or LOC4324713 or LOC4332095 or LOC4348656 or LOC4352747

31. ATP:L-methionine S-adenosyltransferase, EC 2.5.1.6
   H2O + ATP + L-methionine zwitterion <-> diphosphate(3-) + S-adenosyl-L-methionine + phosphate  (intracellular)
   Genes: LOC4325163 or LOC4337733

32. S-Adenosyl-L-methionine:DNA (cytosine-5-)-methyltransferase, EC 2.1.1.37
   H(+) + a DNA 5-methylcytosine + S-adenosyl-L-homocysteine <-> DNA-Cytosines + S-adenosyl-L-methionine  (intracellular)
   Genes: LOC4332128 or LOC4334435 or LOC4338140 or LOC4342575 or LOC4347954

33. S-Adenosyl-L-methionine:L-homocysteine S-methyltransferase, EC 2.1.1.-, 2.1.1.10
   H(+) + S-adenosyl-L-homocysteine + L-methionine zwitterion <-> homocysteine zwitterion + S-adenosyl-L-methionine  (intracellular)
   Genes: LOC4324713 or LOC4332095 or LOC4348656 or LOC4352747 or LOC4352832 or LOC4352833

34. S-Adenosyl-L-homocysteine hydrolase, EC 3.3.1.1
   S-adenosyl-L-homocysteine + H2O <-> homocysteine zwitterion + adenosine  (intracellular)
   Genes: LOC4350455

35. 5-Methyltetrahydrofolate:L-homocysteine S-methyltransferase, EC 2.1.1.13, 2.1.1.14
   L-methionine zwitterion + (6S)-5,6,7,8-tetrahydrofolate <-> homocysteine zwitterion + 5-methyltetrahydrofolate(2-)  (intracellular)
   Genes: LOC4324713 or LOC4332095 or LOC4348656 or LOC4352747 or LOC4352832 or LOC4352833

36. Trimethylaminoacetate:L-homosysteine S-methyltransferase, EC 2.1.1.5
   homocysteine zwitterion + betaine <-> N,N-dimethylglycine zwitterion + L-methionine zwitterion  (intracellular)
   Genes: LOC4324713 or LOC4332095 or LOC4348656 or LOC4352747 or LOC4352832 or LOC4352833

37. L-methionine methanethiol-lyase (deaminating;2-oxobutanoate-forming), EC 4.4.1.11
   H2O + L-methionine zwitterion <-> NH4(+) + 2-oxobutanoate + methanethiol  (intracellular)
   Genes: LOC4349123

38. O-Succinyl-L-homoserine succinate-lyase (deaminating; 2-oxobutanoate-forming), EC 2.5.1.48, 4.2.99.9
   H(+) + H2O + O-succinyl-L-homoserinate(1-) <-> 2 H(+) + NH4(+) + 2-oxobutanoate + succinate(2-)  (intracellular)
   Genes: LOC4332956 or LOC4348560 or LOC4348561

39. L-Cystine L-Cysteine-lyase (deaminating), EC 4.4.1.1, 4.4.1.8
   H2O + L-cystine zwitterion <-> NH4(+) + pyruvate + 3-disulfanyl-L-alanine zwitterion  (intracellular)
   Genes: LOC4340283

40. L-Cysteine hydrogen-sulfide-lyase (deaminating; pyruvate-forming), EC 4.1.99.1, 4.4.1.1, 4.4.1.8
   H2O + L-cysteine zwitterion <-> H(+) + NH4(+) + pyruvate + hydrogen sulfide  (intracellular)
   Genes: LOC4340283

41. O-acetyl-L-homoserine:hydrogen sulfide S-(3-amino-3-carboxypropyl)transferase, EC 2.5.1.49, 4.2.99.10, 4.2.99.8
   O-acetyl-L-homoserine zwitterion + hydrogen sulfide <-> homocysteine zwitterion + acetate  (intracellular)
   Genes: LOC4332956 or LOC4348560 or LOC4348561

42. O-Acetyl-L-homoserine succinate-lyase (adding cysteine), EC 2.5.1.48, 2.5.1.49, 4.2.99.9
   H(+) + acetate + L-cystathionine dizwitterion <-> L-cysteine zwitterion + O-acetyl-L-homoserine zwitterion  (intracellular)
   Genes: LOC4332956 or LOC4348560 or LOC4348561

43. O-Succinyl-L-homoserine succinate-lyase (adding cysteine), EC 2.5.1.48, 4.2.99.9
   H(+) + succinate(2-) + L-cystathionine dizwitterion <-> L-cysteine zwitterion + O-succinyl-L-homoserinate(1-)  (intracellular)
   Genes: LOC4332956 or LOC4348560 or LOC4348561